EMBL GEMs Xenorhabdus nematophila AN6 1: Transport, Inner Membrane (part 1 of 2)
Organism: Xenorhabdus nematophila AN6 1
241 reactions and 115 genes.
The model file names no subsystems; reactions are grouped by the subsystem or pathway that their identifiers have in BiGG, VMH, KEGG or MetaCyc, so a group may be only a fragment of its pathway.

1. (R)-Propane-1,2-diol facilitated transport (periplasm)
   (R)-Propane-1,2-diol [periplasm] <-> (R)-Propane-1,2-diol [cytosol]

2. (S)-Propane-1,2-diol facilitated transport (periplasm)
   (S)-Propane-1,2-diol [periplasm] <-> (S)-Propane-1,2-diol [cytosol]

3. 2-Acyl-sn-glycero-3-phosphatidate (n-C12:0) transporter via facilitated diffusion (periplasm)
   2-dodecanoyl-sn-glycerol 3-phosphate [periplasm] -> 2-dodecanoyl-sn-glycerol 3-phosphate [cytosol]
   Genes: WP_013183751.1

4. 2-Acyl-sn-glycero-3-phosphatidate (n-C14:0) transporter via facilitated diffusion (periplasm)
   2-tetradecanoyl-sn-glycerol 3-phosphate [periplasm] -> 2-tetradecanoyl-sn-glycerol 3-phosphate [cytosol]
   Genes: WP_013183751.1

5. 2-Acyl-sn-glycero-3-phosphatidate (n-C14:1) transporter via facilitated diffusion (periplasm)
   2-tetradec-7-enoyl-sn-glycerol 3-phosphate [periplasm] -> 2-tetradec-7-enoyl-sn-glycerol 3-phosphate [cytosol]
   Genes: WP_013183751.1

6. 2-Acyl-sn-glycero-3-phosphatidate (n-C16:0) transporter via facilitated diffusion (periplasm)
   2-hexadecanoyl-sn-glycerol 3-phosphate [periplasm] -> 2-hexadecanoyl-sn-glycerol 3-phosphate [cytosol]
   Genes: WP_013183751.1

7. 2-Acyl-sn-glycero-3-phosphatidate (n-C16:1) transporter via facilitated diffusion (periplasm)
   2-hexadec-9-enoyl-sn-glycerol 3-phosphate [periplasm] -> 2-hexadec-9-enoyl-sn-glycerol 3-phosphate [cytosol]
   Genes: WP_013183751.1

8. 2-Acyl-sn-glycero-3-phosphatidate (n-C18:0) transporter via facilitated diffusion (periplasm)
   2-octadecanoyl-sn-glycerol 3-phosphate [periplasm] -> 2-octadecanoyl-sn-glycerol 3-phosphate [cytosol]
   Genes: WP_013183751.1

9. 2-Acyl-sn-glycero-3-phosphatidate (n-C18:1) transporter via facilitated diffusion (periplasm)
   2-octadec-11-enoyl-sn-glycerol 3-phosphate [periplasm] -> 2-octadec-11-enoyl-sn-glycerol 3-phosphate [cytosol]
   Genes: WP_013183751.1

10. 2-Acyl-sn-glycero-3-phosphoethanolamine (n-C12:0) transporter via facilitated diffusion (periplasm)
   2-Acyl-sn-glycero-3-phosphoethanolamine (n-C12:0) [periplasm] -> 2-Acyl-sn-glycero-3-phosphoethanolamine (n-C12:0) [cytosol]
   Genes: WP_013183751.1

11. 2-Acyl-sn-glycero-3-phosphoethanolamine (n-C14:0) transporter via facilitated diffusion (periplasm)
   2-Acyl-sn-glycero-3-phosphoethanolamine (n-C14:0) [periplasm] -> 2-Acyl-sn-glycero-3-phosphoethanolamine (n-C14:0) [cytosol]
   Genes: WP_013183751.1

12. 2-Acyl-sn-glycero-3-phosphoethanolamine (n-C14:1) transporter via facilitated diffusion (periplasm)
   2-Acyl-sn-glycero-3-phosphoethanolamine (n-C14:1) [periplasm] -> 2-Acyl-sn-glycero-3-phosphoethanolamine (n-C14:1) [cytosol]
   Genes: WP_013183751.1

13. 2-Acyl-sn-glycero-3-phosphoethanolamine (n-C16:0) transporter via facilitated diffusion (periplasm)
   2-Acyl-sn-glycero-3-phosphoethanolamine (n-C16:0) [periplasm] -> 2-Acyl-sn-glycero-3-phosphoethanolamine (n-C16:0) [cytosol]
   Genes: WP_013183751.1

14. 2-Acyl-sn-glycero-3-phosphoethanolamine (n-C16:1) transporter via facilitated diffusion (periplasm)
   2-Acyl-sn-glycero-3-phosphoethanolamine (n-C16:1) [periplasm] -> 2-Acyl-sn-glycero-3-phosphoethanolamine (n-C16:1) [cytosol]
   Genes: WP_013183751.1

15. 2-Acyl-sn-glycero-3-phosphoethanolamine (n-C18:0) transporter via facilitated diffusion (periplasm)
   2-Acyl-sn-glycero-3-phosphoethanolamine (n-C18:0) [periplasm] -> 2-Acyl-sn-glycero-3-phosphoethanolamine (n-C18:0) [cytosol]
   Genes: WP_013183751.1

16. 2-Acyl-sn-glycero-3-phosphoethanolamine (n-C18:1) transporter via facilitated diffusion (periplasm)
   2-Acyl-sn-glycero-3-phosphoethanolamine (n-C18:1) [periplasm] -> 2-Acyl-sn-glycero-3-phosphoethanolamine (n-C18:1) [cytosol]
   Genes: WP_013183751.1

17. 2-Acyl-sn-glycero-3-phosphoglycerol (n-C12:0) transporter via facilitated diffusion (periplasm)
   2-Acyl-sn-glycero-3-phosphoglycerol (n-C12:0) [periplasm] -> 2-Acyl-sn-glycero-3-phosphoglycerol (n-C12:0) [cytosol]
   Genes: WP_013183751.1

18. 2-Acyl-sn-glycero-3-phosphoglycerol (n-C14:0) transporter via facilitated diffusion (periplasm)
   2-Acyl-sn-glycero-3-phosphoglycerol (n-C14:0) [periplasm] -> 2-Acyl-sn-glycero-3-phosphoglycerol (n-C14:0) [cytosol]
   Genes: WP_013183751.1

19. 2-Acyl-sn-glycero-3-phosphoglycerol (n-C14:1) transporter via facilitated diffusion (periplasm)
   2-Acyl-sn-glycero-3-phosphoglycerol (n-C14:1) [periplasm] -> 2-Acyl-sn-glycero-3-phosphoglycerol (n-C14:1) [cytosol]
   Genes: WP_013183751.1

20. 2-Acyl-sn-glycero-3-phosphoglycerol (n-C16:0) transporter via facilitated diffusion (periplasm)
   2-Acyl-sn-glycero-3-phosphoglycerol (n-C16:0) [periplasm] -> 2-Acyl-sn-glycero-3-phosphoglycerol (n-C16:0) [cytosol]
   Genes: WP_013183751.1

21. 2-Acyl-sn-glycero-3-phosphoglycerol (n-C16:1) transporter via facilitated diffusion (periplasm)
   2-Acyl-sn-glycero-3-phosphoglycerol (n-C16:1) [periplasm] -> 2-Acyl-sn-glycero-3-phosphoglycerol (n-C16:1) [cytosol]
   Genes: WP_013183751.1

22. 2-Acyl-sn-glycero-3-phosphoglycerol (n-C18:0) transporter via facilitated diffusion (periplasm)
   2-Acyl-sn-glycero-3-phosphoglycerol (n-C18:0) [periplasm] -> 2-Acyl-sn-glycero-3-phosphoglycerol (n-C18:0) [cytosol]
   Genes: WP_013183751.1

23. 2-Acyl-sn-glycero-3-phosphoglycerol (n-C18:1) transporter via facilitated diffusion (periplasm)
   2-Acyl-sn-glycero-3-phosphoglycerol (n-C18:1) [periplasm] -> 2-Acyl-sn-glycero-3-phosphoglycerol (n-C18:1) [cytosol]
   Genes: WP_013183751.1

24. D Glycerate 2 phosphate phosphate antiporter periplasm
   Phosphate [cytosol] + D-Glycerate 2-phosphate [periplasm] -> D-Glycerate 2-phosphate [cytosol] + Phosphate [periplasm]

25. 3-hydroxypropionate transport via proton symport (periplasm)
   3-Hydroxypropanoate [cytosol] + H+ [cytosol] -> 3-Hydroxypropanoate [periplasm] + H+ [periplasm]

26. 3 Phospho D glycerate phosphate antiporter periplasm
   Phosphate [cytosol] + 3-Phospho-D-glycerate [periplasm] -> 3-Phospho-D-glycerate [cytosol] + Phosphate [periplasm]

27. 4 hydroxyphenylacetate transport in via proton symport periplasm
   H+ [periplasm] + 4-Hydroxyphenylacetate [periplasm] -> H+ [cytosol] + 4-Hydroxyphenylacetate [cytosol]
   Genes: WP_010845270.1 or WP_010847550.1 or WP_013183490.1

28. 4-hydroxy-L-threonine transport
   H+ [periplasm] + 4-Hydroxy-L-threonine [periplasm] <-> 4-Hydroxy-L-threonine [cytosol] + H+ [cytosol]

29. 5-Dehydro-D-gluconate transport via proton symport, reversible (periplasm)
   5-Dehydro-D-gluconate [periplasm] + H+ [periplasm] <-> 5-Dehydro-D-gluconate [cytosol] + H+ [cytosol]

30. 5-Methylthio-D-ribose transport via proton symport (periplasm)
   5-Methylthio-D-ribose [cytosol] + H+ [cytosol] -> 5-Methylthio-D-ribose [periplasm] + H+ [periplasm]

31. Acetoacetate transport via proton symport  (periplasm)
   Acetoacetate [periplasm] + H+ [periplasm] <-> Acetoacetate [cytosol] + H+ [cytosol]

32. Acetaldehyde reversible transport (periplasm)
   Acetaldehyde [periplasm] <-> Acetaldehyde [cytosol]
   Genes: none (spontaneous)

33. N-Acetyl-D-glucosamine transport via PEP:Pyr PTS  (periplasm)
   Phosphoenolpyruvate [cytosol] + N-Acetyl-D-glucosamine [periplasm] -> N-Acetyl-D-glucosamine 6-phosphate [cytosol] + Pyruvate [cytosol]
   Genes: WP_013183801.1 and WP_013184901.1

34. N-acetyl-D-mannosamine transport via PTS  (periplasm)
   Phosphoenolpyruvate [cytosol] + N-Acetyl-D-mannosamine [periplasm] -> N-Acetyl-D-mannosamine 6-phosphate [cytosol] + Pyruvate [cytosol]
   Genes: (WP_010847378.1 and WP_013184140.1 and WP_013184141.1 and WP_013184901.1) or (WP_010847378.1 and WP_013184140.1 and WP_013184141.1 and WP_013184901.1 and WP_013184903.1)

35. N-acetylmuramate transport via PEP:Pyr PTS (periplasm)
   Phosphoenolpyruvate [cytosol] + N-Acetylmuramate [periplasm] -> N-acetylmuramate 6-phosphate [cytosol] + Pyruvate [cytosol]
   Genes: WP_010847042.1 and WP_010848522.1 and WP_013184901.1 and WP_013184903.1

36. Cisaconitate transport periplasm
   Cis-Aconitate [periplasm] -> Cis-Aconitate [cytosol]

37. O-Acetyl-L-serine export via facilitated transport
   O-Acetyl-L-serine [cytosol] -> O-Acetyl-L-serine [periplasm]
   Genes: WP_013185618.1

38. Acetate reversible transport via proton symport (periplasm)
   Acetate [periplasm] + H+ [periplasm] <-> Acetate [cytosol] + H+ [cytosol]
   Genes: WP_013183532.1

39. Na+/Acetate symport (periplasm)
   Acetate [periplasm] + Sodium [periplasm] <-> Acetate [cytosol] + Sodium [cytosol]
   Genes: WP_010847511.1

40. Adenine transport via proton symport (reversible) (periplasm)
   Adenine [periplasm] + H+ [periplasm] <-> Adenine [cytosol] + H+ [cytosol]
   Genes: WP_010848457.1 or WP_010848678.1

41. Adenosine transport in via proton symport (periplasm)
   Adenosine [periplasm] + H+ [periplasm] <-> Adenosine [cytosol] + H+ [cytosol]
   Genes: WP_010847034.1

42. 2-oxoglutarate reversible transport via symport (periplasm)
   2-Oxoglutarate [periplasm] + H+ [periplasm] <-> 2-Oxoglutarate [cytosol] + H+ [cytosol]

43. L-alanine transport via ABC system (periplasm)
   ATP [cytosol] + H2O [cytosol] + L-Alanine [periplasm] -> ADP [cytosol] + L-Alanine [cytosol] + H+ [cytosol] + Phosphate [cytosol]
   Genes: WP_010848018.1 and WP_010848020.1 and WP_013183188.1 and WP_013183396.1 and WP_013183397.1

44. D-alanyl-D-alanine (DalaDala) transport via ABC system (periplasm)
   ATP [cytosol] + H2O [cytosol] + D-Alanyl-D-alanine [periplasm] -> ADP [cytosol] + D-Alanyl-D-alanine [cytosol] + H+ [cytosol] + Phosphate [cytosol]
   Genes: WP_010848431.1 and WP_010848433.1 and WP_010848434.1 and WP_013185688.1 and WP_013185689.1

45. L-alanine transport in via proton symport (periplasm)
   L-Alanine [periplasm] + H+ [periplasm] -> L-Alanine [cytosol] + H+ [cytosol]
   Genes: WP_013183254.1 or WP_013184537.1

46. L-alanine transport in via sodium symport (periplasm)
   L-Alanine [periplasm] + Sodium [periplasm] -> L-Alanine [cytosol] + Sodium [cytosol]
   Genes: WP_010847412.1

47. Allantoin transport in via proton symport (periplasm)
   Allantoin [periplasm] + H+ [periplasm] <-> Allantoin [cytosol] + H+ [cytosol]

48. L-arabinose transport via proton antiport (periplasm)
   L-Arabinose [cytosol] + H+ [periplasm] -> H+ [cytosol] + L-Arabinose [periplasm]
   Genes: WP_013184581.1

49. Arsenite transporter via sodium antiport (periplasm)
   Arsenite [cytosol] + Sodium [periplasm] -> Sodium [cytosol] + Arsenite [periplasm]

50. Arsenate reversible transport via symport (periplasm)
   H+ [periplasm] + Arsenate [periplasm] <-> Arsenate [cytosol] + H+ [cytosol]

51. L-aspartate transport via ABC system (periplasm), EC 3.6.3.21
   ATP [cytosol] + H2O [cytosol] + L-Aspartate [periplasm] -> ADP [cytosol] + L-Aspartate [cytosol] + H+ [cytosol] + Phosphate [cytosol]
   Genes: WP_010848752.1 and WP_010848753.1 and WP_010848754.1 and WP_013183795.1

52. Aspartate transport via proton symport (2 H) (periplasm)
   L-Aspartate [periplasm] + 2 H+ [periplasm] -> L-Aspartate [cytosol] + 2 H+ [cytosol]
   Genes: WP_013183532.1

53. L-asparate transport via proton symport (3 H) (periplasm)
   L-Aspartate [periplasm] + 3 H+ [periplasm] -> L-Aspartate [cytosol] + 3 H+ [cytosol]
   Genes: WP_013185179.1 or WP_071827892.1

54. L-aspartate transport in via proton symport (periplasm)
   L-Aspartate [periplasm] + H+ [periplasm] -> L-Aspartate [cytosol] + H+ [cytosol]
   Genes: WP_013185547.1

55. Beta-alanine transport in via proton symport (periplasm)
   Beta-Alanine [periplasm] + H+ [periplasm] -> Beta-Alanine [cytosol] + H+ [cytosol]
   Genes: WP_013183254.1 or WP_013184537.1

56. Benzoate transport in via proton symport (periplasm)
   H+ [periplasm] + Benzoate [periplasm] -> H+ [cytosol] + Benzoate [cytosol]
   Genes: WP_013183532.1 or WP_013183846.1

57. L-Cysteinylglycine (Cys-Gly) transport via ABC system (periplasm)
   ATP [cytosol] + H2O [cytosol] + Cys-Gly [periplasm] -> ADP [cytosol] + Cys-Gly [cytosol] + H+ [cytosol] + Phosphate [cytosol]
   Genes: WP_010848431.1 and WP_010848433.1 and WP_010848434.1 and WP_013185688.1 and WP_013185689.1

58. Choline transport via proton symport (periplasm)
   Choline [periplasm] + H+ [periplasm] -> Choline [cytosol] + H+ [cytosol]
   Genes: WP_010846767.1 or WP_013183338.1 or WP_013183744.1

59. Chitobiose transport via PEP:Pyr PTS (periplasm)
   Phosphoenolpyruvate [cytosol] + N,N'-diacetylchitobiose [periplasm] -> Diacetylchitobiose-6-phosphate [cytosol] + Pyruvate [cytosol]
   Genes: WP_013184903.1

60. CO2 transporter via diffusion (periplasm)
   CO2 [periplasm] <-> CO2 [cytosol]
   Genes: none (spontaneous)

61. D-carnitine outward transport (H+ antiport)
   D-Carnitine [periplasm] + H+ [periplasm] <-> D-Carnitine [cytosol] + H+ [cytosol]
   Genes: WP_010847989.1

62. L-carnitine outward transport (H+ antiport)
   L-Carnitine [periplasm] + H+ [periplasm] <-> L-Carnitine [cytosol] + H+ [cytosol]
   Genes: WP_010847989.1

63. Crotonobetaine transport via ABC system (periplasm)
   ATP [cytosol] + H2O [cytosol] + Crotonobetaine [periplasm] -> ADP [cytosol] + Crotonobetaine [cytosol] + H+ [cytosol] + Phosphate [cytosol]

64. Cronobetaine outward transport (H+ antiport)
   Crotonobetaine [periplasm] + H+ [periplasm] <-> Crotonobetaine [cytosol] + H+ [cytosol]
   Genes: WP_010847989.1

65. Cyanate transport via proton symport (periplasm)
   Cyanate [periplasm] + H+ [periplasm] -> Cyanate [cytosol] + H+ [cytosol]

66. L-cysteine export via ABC system (cytoplasm to periplasm), EC 3.6.3.21
   ATP [cytosol] + L-Cysteine [cytosol] + H2O [cytosol] -> ADP [cytosol] + H+ [cytosol] + Phosphate [cytosol] + L-Cysteine [periplasm]
   Genes: WP_013183911.1 and WP_013183912.1

67. D-cysteine uptake via ABC system (periplasm)
   ATP [cytosol] + H2O [cytosol] + D-Cysteine [periplasm] -> ADP [cytosol] + D-Cysteine [cytosol] + H+ [cytosol] + Phosphate [cytosol]

68. L-cysteine export via facilitated transport
   L-Cysteine [cytosol] -> L-Cysteine [periplasm]
   Genes: WP_013185618.1

69. Cytidine transport in via proton symport (periplasm)
   Cytidine [periplasm] + H+ [periplasm] <-> Cytidine [cytosol] + H+ [cytosol]
   Genes: WP_010847034.1

70. Deoxyadenosine transport in via proton symport (periplasm)
   Deoxyadenosine [periplasm] + H+ [periplasm] -> Deoxyadenosine [cytosol] + H+ [cytosol]
   Genes: WP_010847034.1

71. D-alanine transport in via proton symport (periplasm)
   D-Alanine [periplasm] + H+ [periplasm] -> D-Alanine [cytosol] + H+ [cytosol]
   Genes: WP_013183254.1 or WP_013184537.1

72. M-diaminopimelic acid ABC transport (periplasm)
   ATP [cytosol] + H2O [cytosol] + Meso-2,6-Diaminoheptanedioate [periplasm] -> Meso-2,6-Diaminoheptanedioate [cytosol] + ADP [cytosol] + H+ [cytosol] + Phosphate [cytosol]

73. Deoxycytidine transport in via proton symport (periplasm)
   Deoxycytidine [periplasm] + H+ [periplasm] -> Deoxycytidine [cytosol] + H+ [cytosol]
   Genes: WP_010847034.1

74. 2-dehydro-3-deoxy-D-gluconate transport via proton symport, reversible (periplasm)
   2-Dehydro-3-deoxy-D-gluconate [periplasm] + H+ [periplasm] <-> 2-Dehydro-3-deoxy-D-gluconate [cytosol] + H+ [cytosol]

75. Dihydroxyacetone transport via facilitated diffusion (periplasm)
   Dihydroxyacetone [periplasm] <-> Dihydroxyacetone [cytosol]

76. D-lactate transport via proton symport (periplasm)
   H+ [periplasm] + D-Lactate [periplasm] <-> H+ [cytosol] + D-Lactate [cytosol]
   Genes: WP_010845588.1 or WP_010847237.1

77. Deoxy D ribose transport via proton symport periplasm
   H+ [periplasm] + Deoxyribose [periplasm] <-> H+ [cytosol] + Deoxyribose [cytosol]

78. D-serine transport in via proton symport (periplasm)
   H+ [periplasm] + D-Serine [periplasm] -> H+ [cytosol] + D-Serine [cytosol]
   Genes: WP_013183254.1 or WP_013184537.1

79. Deoxyuridine transport in via proton symport (periplasm)
   Deoxyuridine [periplasm] + H+ [periplasm] -> Deoxyuridine [cytosol] + H+ [cytosol]
   Genes: WP_010847034.1

80. Ethanol reversible transport via diffusion (periplasm)
   Ethanol [periplasm] <-> Ethanol [cytosol]
   Genes: none (spontaneous)

81. Fructose-6-phosphate transport via phosphate antiport (periplasm)
   2 Phosphate [cytosol] + D-Fructose 6-phosphate [periplasm] -> D-Fructose 6-phosphate [cytosol] + 2 Phosphate [periplasm]
   Genes: WP_010847390.1

82. Formaldehyde transport via diffusion (periplasm)
   Formaldehyde [periplasm] <-> Formaldehyde [cytosol]
   Genes: none (spontaneous)

83. Iron (II) transport via ABC system (GTP) (periplasm)
   GTP [cytosol] + H2O [cytosol] + Fe2+ [periplasm] -> Fe2+ [cytosol] + GDP [cytosol] + H+ [cytosol] + Phosphate [cytosol]
   Genes: WP_010845667.1

84. Iron (III) transport via ABC system (GTP) (periplasm)
   GTP [cytosol] + H2O [cytosol] + Fe3+ [periplasm] -> Fe3+ [cytosol] + GDP [cytosol] + H+ [cytosol] + Phosphate [cytosol]
   Genes: WP_010845667.1

85. Enterochelin transport2 via ABC system periplasm
   ATP [cytosol] + Enterochelin [cytosol] + H2O [cytosol] -> ADP [cytosol] + H+ [cytosol] + Phosphate [cytosol] + Enterochelin [periplasm]
   Genes: WP_041573964.1

86. Ferrioxamine B fe transport via ABC system periplasm
   ATP [cytosol] + H2O [cytosol] + Ferrioxamine-B-fe [periplasm] -> ADP [cytosol] + H+ [cytosol] + Phosphate [cytosol] + Ferrioxamine-B-fe [cytosol]

87. Ferrioxamine B facilitated transport periplasm
   Ferrioxamine-B [periplasm] <-> Ferrioxamine-B [cytosol]

88. Formamide transport
   Formamide [cytosol] <-> Formamide [periplasm]

89. Fructose transport via PEP:Pyr PTS (f6p generating) (periplasm)
   Phosphoenolpyruvate [cytosol] + D-Fructose [periplasm] -> D-Fructose 6-phosphate [cytosol] + Pyruvate [cytosol]
   Genes: (WP_010847378.1 and WP_013184140.1 and WP_013184141.1 and WP_013184901.1) or (WP_010847378.1 and WP_013184140.1 and WP_013184141.1 and WP_013184901.1 and WP_013184903.1)

90. D-fructuronate transport via proton symport, reversible (periplasm)
   D-Fructuronate [periplasm] + H+ [periplasm] <-> D-Fructuronate [cytosol] + H+ [cytosol]
   Genes: WP_010848025.1

91. L-fucose transport via proton symport (periplasm)
   L-Fucose [periplasm] + H+ [periplasm] <-> L-Fucose [cytosol] + H+ [cytosol]

92. Fumarate transport via proton symport (2 H) (periplasm)
   Fumarate [periplasm] + 2 H+ [periplasm] -> Fumarate [cytosol] + 2 H+ [cytosol]
   Genes: WP_013183532.1

93. Succinate:fumarate antiporter (periplasm)
   Succinate [cytosol] + Fumarate [periplasm] <-> Fumarate [cytosol] + Succinate [periplasm]
   Genes: WP_013185179.1 or WP_071827892.1

94. Succinate transport via proton symport (2 H) (periplasm)
   2 H+ [periplasm] + Succinate [periplasm] -> 2 H+ [cytosol] + Succinate [cytosol]
   Genes: WP_013183532.1

95. Succintate transport via proton symport (3 H) (periplasm)
   3 H+ [periplasm] + Succinate [periplasm] -> 3 H+ [cytosol] + Succinate [cytosol]
   Genes: WP_013185179.1 or WP_071827892.1

96. Fumarate transport via proton symport (3 H) (periplasm)
   Fumarate [periplasm] + 3 H+ [periplasm] -> Fumarate [cytosol] + 3 H+ [cytosol]
   Genes: WP_013185179.1 or WP_071827892.1

97. Sn-glycerol-3-phosphocholine transport via ABC system (periplasm)
   ATP [cytosol] + H2O [cytosol] + Sn-Glycero-3-phosphocholine [periplasm] -> ADP [cytosol] + Sn-Glycero-3-phosphocholine [cytosol] + H+ [cytosol] + Phosphate [cytosol]

98. Sn-glycerol-3-phosphoethanolamine transport via ABC system (periplasm)
   ATP [cytosol] + H2O [cytosol] + Sn-Glycero-3-phospho-1-inositol [periplasm] -> ADP [cytosol] + Sn-Glycero-3-phospho-1-inositol [cytosol] + H+ [cytosol] + Phosphate [cytosol]

99. Sn-glycerol-3-phosphoserine transport via ABC system (periplasm)
   ATP [cytosol] + H2O [cytosol] + Glycerophosphoserine [periplasm] -> ADP [cytosol] + Glycerophosphoserine [cytosol] + H+ [cytosol] + Phosphate [cytosol]

100. Glucose-6-phosphate transport via phosphate antiport (periplasm)
   2 Phosphate [cytosol] + D-Glucose 6-phosphate [periplasm] -> D-Glucose 6-phosphate [cytosol] + 2 Phosphate [periplasm]
   Genes: WP_010847390.1

101. L-galactonate transport via proton symport (periplasm)
   L-Galactonate [periplasm] + H+ [periplasm] -> L-Galactonate [cytosol] + H+ [cytosol]
   Genes: WP_010845270.1

102. D-galactarte transport via proton symport, reversible (periplasm)
   D-Galactarate [periplasm] + H+ [periplasm] <-> D-Galactarate [cytosol] + H+ [cytosol]

103. Galactitol transport via PEP:Pyr PTS (periplasm)
   Phosphoenolpyruvate [cytosol] + Galactitol [periplasm] -> Galactitol 1-phosphate [cytosol] + Pyruvate [cytosol]

104. D-galacturonate transport via proton symport, reversible (periplasm)
   D-Galacturonate [periplasm] + H+ [periplasm] <-> D-Galacturonate [cytosol] + H+ [cytosol]
   Genes: WP_010845079.1

105. D-Glucosamine 6-phosphate transport via phosphate antiport (periplasm)
   2 Phosphate [cytosol] + D-Glucosamine 6-phosphate [periplasm] -> D-Glucosamine 6-phosphate [cytosol] + 2 Phosphate [periplasm]
   Genes: WP_010847390.1

106. D-glucosamine transport via PEP:Pyr PTS (periplasm)
   Phosphoenolpyruvate [cytosol] + D-Glucosamine [periplasm] -> D-Glucosamine 6-phosphate [cytosol] + Pyruvate [cytosol]
   Genes: (WP_010847378.1 and WP_013184140.1 and WP_013184141.1 and WP_013184901.1) or (WP_010847378.1 and WP_013184140.1 and WP_013184141.1 and WP_013184901.1 and WP_013184903.1)

107. D-gluconate transport via proton symport, reversible (periplasm)
   D-Gluconate [periplasm] + H+ [periplasm] <-> D-Gluconate [cytosol] + H+ [cytosol]
   Genes: WP_010848025.1 or WP_010848884.1 or WP_038219659.1

108. D-glucose transport via PEP:Pyr PTS (periplasm)
   Phosphoenolpyruvate [cytosol] + D-Glucose [periplasm] -> D-Glucose 6-phosphate [cytosol] + Pyruvate [cytosol]
   Genes: (WP_010847042.1 and WP_013184901.1) or (WP_010847378.1 and WP_013184140.1 and WP_013184141.1 and WP_013184901.1) or (WP_010847378.1 and WP_013184140.1 and WP_013184141.1 and WP_013184901.1 and WP_013184903.1)

109. D-glucarate transport via proton symport, reversible (periplasm)
   D-Glucarate [periplasm] + H+ [periplasm] <-> D-Glucarate [cytosol] + H+ [cytosol]

110. D-glucuronate transport via proton symport, reversible (periplasm)
   D-Glucuronate [periplasm] + H+ [periplasm] <-> D-Glucuronate [cytosol] + H+ [cytosol]
   Genes: WP_010845079.1

111. L-glutamate transport via ABC system (periplasm), EC 3.6.3.21
   ATP [cytosol] + H2O [cytosol] + L-Glutamate [periplasm] -> ADP [cytosol] + L-Glutamate [cytosol] + H+ [cytosol] + Phosphate [cytosol]
   Genes: WP_010848752.1 and WP_010848753.1 and WP_010848754.1 and WP_013183795.1

112. L-glutamate transport via proton symport, reversible (periplasm)
   L-Glutamate [periplasm] + H+ [periplasm] <-> L-Glutamate [cytosol] + H+ [cytosol]
   Genes: WP_013185547.1

113. Na+/glutamate symport (periplasm)
   L-Glutamate [periplasm] + Sodium [periplasm] -> L-Glutamate [cytosol] + Sodium [cytosol]
   Genes: WP_010848455.1

114. Glyceraldehyde facilitated diffusion (periplasm)
   D-Glyceraldehyde [periplasm] <-> D-Glyceraldehyde [cytosol]
   Genes: WP_013183163.1

115. Glycine betaine transport via proton symport (periplasm)
   Glycine betaine [periplasm] + H+ [periplasm] -> Glycine betaine [cytosol] + H+ [cytosol]
   Genes: WP_013183338.1

116. Sn-Glycerol 2-phosphate transport via ABC system (periplasm)
   ATP [cytosol] + H2O [cytosol] + Glycerol 2-phosphate [periplasm] -> ADP [cytosol] + Glycerol 2-phosphate [cytosol] + H+ [cytosol] + Phosphate [cytosol]

117. Glycerol-3-phosphate : phosphate antiporter (periplasm)
   Phosphate [cytosol] + Glycerol 3-phosphate [periplasm] -> Glycerol 3-phosphate [cytosol] + Phosphate [periplasm]
   Genes: WP_010848043.1

118. D-glycerate transport via proton symport, reversible (periplasm)
   (R)-Glycerate [periplasm] + H+ [periplasm] <-> (R)-Glycerate [cytosol] + H+ [cytosol]

119. Glycolate transport via proton symport, reversible (periplasm)
   Glycolate [periplasm] + H+ [periplasm] <-> Glycolate [cytosol] + H+ [cytosol]
   Genes: WP_010845588.1 or WP_010847237.1

120. Glycolate transport via sodium symport (periplasm)
   Glycolate [periplasm] + Sodium [periplasm] -> Glycolate [cytosol] + Sodium [cytosol]
   Genes: WP_010847511.1

121. Glycerol transport via channel (periplasm)
   Glycerol [cytosol] <-> Glycerol [periplasm]
   Genes: WP_013183163.1 (can also be spontaneous)

122. Glycine transport in via proton symport (periplasm)
   Glycine [periplasm] + H+ [periplasm] -> Glycine [cytosol] + H+ [cytosol]
   Genes: WP_013183254.1 or WP_013183338.1 or WP_013184537.1

123. Glycine transport in via sodium symport (periplasm)
   Glycine [periplasm] + Sodium [periplasm] -> Glycine [cytosol] + Sodium [cytosol]
   Genes: WP_010847412.1

124. Glutathione export via ABC system (cytoplasm to periplasm)
   ATP [cytosol] + Reduced glutathione [cytosol] + H2O [cytosol] -> ADP [cytosol] + H+ [cytosol] + Phosphate [cytosol] + Reduced glutathione [periplasm]
   Genes: WP_010845055.1 or (WP_013183911.1 and WP_013183912.1)

125. Guanine transport in via proton symport (periplasm)
   Guanine [periplasm] + H+ [periplasm] -> Guanine [cytosol] + H+ [cytosol]
   Genes: WP_010848457.1

126. H2O transport via diffusion (periplasm)
   H2O [periplasm] <-> H2O [cytosol]
   Genes: WP_010845416.1 (can also be spontaneous)

127. H2s transport (periplasm)
   Hydrogen sulfide [cytosol] -> Hydrogen sulfide [periplasm]
   Genes: none (spontaneous)

128. 3-hydroxycinnamic acid transport via proton symport, reversible (periplasm)
   3-hydroxycinnamic acid [periplasm] + H+ [periplasm] <-> 3-hydroxycinnamic acid [cytosol] + H+ [cytosol]

129. Hexanoate transport via proton symport, reversible (periplasm)
   H+ [periplasm] + Hexanoate (n-C6:0) [periplasm] <-> H+ [cytosol] + Hexanoate (n-C6:0) [cytosol]

130. L-histidine reversible transport via proton symport (periplasm)
   H+ [periplasm] + L-Histidine [periplasm] <-> H+ [cytosol] + L-Histidine [cytosol]
   Genes: WP_013184587.1

131. L-homoserineserine efflux via proton symport
   L-Homoserine [cytosol] + H+ [periplasm] -> H+ [cytosol] + L-Homoserine [periplasm]
   Genes: WP_010848575.1 or WP_013183873.1